Organism: Rubripirellula lacrimiformis K22.7, genome GCF_007741535.1 (Planctomycetota); 10 of 46 orthologous groups of one pathway present.

- Cas3, CRISPR-Cas type I system-associated endonuclease/helicase Cas3 (COG1203): K227x_RS11780 (WP_145169667.1, 746 aa), K227x_RS19680 (WP_145172180.1, 889 aa)
- Cas2, CRISPR/Cas system-associated endoribonuclease Cas2 (COG1343): K227x_RS11740 (WP_218934060.1, 97 aa), K227x_RS19690 (WP_145172184.1, 96 aa)
- Cas4, CRISPR/Cas system-associated exonuclease Cas4, RecB family (COG1468): K227x_RS11750 (WP_145169661.1, 226 aa), K227x_RS19695 (WP_145172186.1, 669 aa)
- Cas1, CRISPR-Cas system-associated integrase Cas1 (COG1518): K227x_RS11745 (WP_145169660.1, 341 aa), K227x_RS19695 (WP_145172186.1, 669 aa)
- Cas5, CRISPR/Cas system-associated protein Cas5, RAMP superfamily (COG1688): K227x_RS11775 (WP_145169666.1, 223 aa)
- Cas7, CRISPR-Cas system type I effector complex subunit Cas7,  RAMP superfamily (COG3649): K227x_RS11765 (WP_145169664.1, 284 aa)
- Cas8c, CRISPR-Cas system type I-C effector complex large subunit Cas8c (COG5941): K227x_RS11770 (WP_145169665.1, 585 aa)
- Cas8g1, CRISPR-Cas system type I-G effector complex large subunit Cas8g1 (COG5944): K227x_RS19675 (WP_145172178.1, 728 aa)
- Csb1gr7, CRISPR-Cas system type I-G effector complex subunit Csb1, RAMP superfamily Cas7 group (COG5945): K227x_RS19670 (WP_145172176.1, 334 aa)
- Csb5gr5, CRISPR-Cas system type I-G effector complex subunit Csb5, RAMP superfamily Cas5 group (COG5946): K227x_RS19665 (WP_145172174.1, 541 aa)
Not found in this genome: Csm5 (COG1332), Cmr4 (COG1336), Csm3 (COG1337), Cas10 (COG1353), Cmr1 (COG1367), Csm2 (COG1421), Csx1 (COG1517), Csm4 (COG1567), Cas6 (COG1583), Cmr6 (COG1604), Cmr3 (COG1769), Cas7 (COG1857), Cas3 (COG2254), Cmr5 (COG3337), Csa3 (COG3415), Cas9 (COG3513), Csm6 (COG4006), Cas4 (COG4343), Cas6a (COG5551), Cas10d (COG5930), Cas12a (COG5931), Cas3f (COG5932), Cas5f (COG5933), Cas6e (COG5934), Cas6f (COG5935), Cas7f (COG5936), Cas8a4 (COG5937), Cas8b1 (COG5938), Cas8b2 (COG5939), Cas8b3 (COG5940), Cas8e (COG5942), Cas8f (COG5943), Csc1gr5 (COG5947), Csc2gr7 (COG5948), Cse2gr11 (COG5949), Csx10gr5 (COG5950)

Pathway or system: CRISPR-Cas system.
